Organism: Xanthomonas oryzae pv. oryzae PXO99A. Proteins placed by automatic annotation (unreviewed entries).

Sub-pathway: (S)-allantoin from urate
Step 3 of 3: 2-oxo-4-hydroxy-4-carboxy-5-ureidoimidazoline decarboxylase (EC 4.1.1.97). Genes: PXO_03789 (A0A0K0GGE0)
  5-hydroxy-2-oxo-4-ureido-2,5-dihydro-1H-imidazole-5-carboxylate + H(+) = (S)-allantoin + CO2 [RHEA:26301]

Pathway: urate degradation (purine metabolism) in Xanthomonas oryzae pv. oryzae PXO99A.
